Gut microbiome atlas model msp_0291: Aminoacyl-tRNA biosynthesis
Organism: unclassified Ruminococcaceae (metagenomic species pangenome msp_0291)
18 reactions.
The model file names no subsystems; reactions are grouped by the subsystem or pathway that their identifiers have in BiGG, VMH, KEGG or MetaCyc, so a group may be only a fragment of its pathway.

reaction | equation | compartment | EC | gene rule | PMID
L-Tyrosine:tRNA(Tyr) ligase (AMP-forming) | ATP + H+ + L-Tyrosine + tRNA(Tyr) → PPi + AMP + L-Tyrosyl-tRNA(Tyr) | cytosol | 6.1.1.1 | - | -
L-Alanine:tRNA(Ala) ligase (AMP-forming) | ATP + L-Alanine + H+ + tRNA(Ala) → PPi + AMP + L-Alanyl-tRNA | cytosol | 6.1.1.7 | - | -
L-Arginine:tRNA(Arg) ligase (AMP-forming) | ATP + L-Arginine + H+ + tRNA(Arg) → PPi + AMP + L-Arginyl-tRNA | cytosol | 6.1.1.19 | - | -
L-Asparagine:tRNA(Asn) ligase (AMP-forming) | ATP + H+ + L-Asparagine + tRNA(Asn) → PPi + AMP + Asn-tRNA(Asn) | cytosol | 6.1.1.22 | - | -
L-Cysteine:tRNA(Cys) ligase (AMP-forming) | ATP + H+ + L-Cysteine + tRNA(Cys) → PPi + AMP + L-Cysteinyl-tRNA(Cys) | cytosol | 6.1.1.16 | - | -
L-Glutamine:tRNA(Gln) ligase (AMP-forming) | ATP + L-Glutamine + H+ + tRNA(Gln) → PPi + AMP + Gln-tRNA(Gln) | cytosol | 6.1.1.18 | - | -
Glycine:tRNA(Gly) ligase (AMP-forming) | ATP + Glycine + H+ + tRNA(Gly) → PPi + AMP + Glycyl-tRNA(Gly) | cytosol | 6.1.1.14 | - | -
L-Histidine:tRNA(His) ligase (AMP-forming) | ATP + H+ + L-Histidine + tRNA(His) → PPi + AMP + L-Histidyl-tRNA(His) | cytosol | 6.1.1.21 | - | -
L-Isoleucine:tRNA(Ile) ligase (AMP-forming) | ATP + H+ + L-Isoleucine + tRNA(Ile) → PPi + AMP + L-Isoleucyl-tRNA(Ile) | cytosol | 6.1.1.5 | - | -
L-Leucine:tRNA(Leu) ligase (AMP-forming) | ATP + H+ + L-Leucine + tRNA(Leu) → PPi + AMP + L-Leucyl-tRNA | cytosol | 6.1.1.4 | - | -
L-Methionine:tRNAMet ligase (AMP-forming) | ATP + L-Methionine + H+ + tRNA(Met) → PPi + AMP + L-Methionyl-tRNA | cytosol | 6.1.1.10 | - | -
L-Phenylalanine:tRNA(Ala) ligase (AMP-forming) | ATP + L-Phenylalanine + H+ + tRNA(Phe) → PPi + AMP + L-Phenylalanyl-tRNA(Phe) | cytosol | 6.1.1.20 | - | -
L-Proline:tRNA(Pro) ligase (AMP-forming) | ATP + H+ + L-Proline + tRNA(Pro) → PPi + AMP + L-Prolyl-tRNA(Pro) | cytosol | 6.1.1.15 | - | -
L-Serine:tRNA(Ser) ligase (AMP-forming) | ATP + L-Serine + tRNA(Ser) → PPi + AMP + L-Seryl-tRNA(Ser) | cytosol | 6.1.1.11 | - | -
L-Threonine:tRNA(Thr) ligase (AMP-forming) | ATP + L-Threonine + tRNA(Thr) → PPi + AMP + L-Threonyl-tRNA(Thr) | cytosol | 6.1.1.3 | - | -
L-Tryptophan -tRNA(Trp) ligase (AMP-forming) | ATP + L-Tryptophan + H+ + tRNA(Trp) → PPi + AMP + L-Tryptophanyl-tRNA(Trp) | cytosol | 6.1.1.2 | - | -
L-Valine:tRNAVal ligase (AMP-forming) | ATP + H+ + L-Valine + tRNA(Val) → PPi + AMP + L-Valyl-tRNA(Val) | cytosol | 6.1.1.9 | - | -
L-Aspartate:tRNA(Asp) ligase (AMP-forming) | ATP + L-Aspartate + H+ + tRNA(Asp) → PPi + AMP + L-Aspartyl-tRNA(Asp) | cytosol | 6.1.1.12, 6.1.1.23 | - | -